Cornified envelope formation - Canis lupus familiaris (dog)
KEGG pathway cfa04382
Organism: Canis lupus familiaris (dog) (Eukaryotes > Animals > Mammals > Carnivora)
Projected from a reference pathway through KEGG orthologs, so not all of it need apply to this organism.
Class: Organismal Systems > Development and regeneration

Interactions and regulation (reference wiring, genes placed by orthology):
* Ultra-long-chain omega-hydroxy fatty acid binds the complex of KRT4 group (KRT4, KRT77, KRT3, KRT75, KRT5, KRT6A, KRT2, KRT1, KRT7, KRT8, KRT78, KRT79, KRT76, KRT127, KRT72, KRT74, KRT71, KRT124, KRT82, KRT84, KRT85, KRT89, KRT83, KRT86, KRT81, KRT80, KRT73, 100683250 [KRT2], 485387 [KRT2], 486523 [KRT2]) + DSG1 group (DSG1, DSG2, DSG3, DSG4).

Genes:
* SPTLC2 (480403): serine palmitoyltransferase 2 isoform X2 [K00654; EC 2.3.1.50]
* SPTLC1 (484192): serine palmitoyltransferase 1 isoform X8 [K00654; EC 2.3.1.50]
* SPTLC3 (485766): serine palmitoyltransferase 3 isoform X2 [K00654; EC 2.3.1.50]
* UGCG (481666): ceramide glucosyltransferase [K00720; EC 2.4.1.80]
* GBA1 (612206): lysosomal acid glucosylceramidase [K01201; EC 3.2.1.45]
* FURIN (488746): furin [K01349; EC 3.4.21.75]
* CAPN1 (483745): calpain-1 catalytic subunit [K01367; EC 3.4.22.52]
* BLMH (480635): bleomycin hydrolase [K01372; EC 3.4.22.40]
* PADI3 (478216): protein-arginine deiminase type-3 [K01481; EC 3.5.3.15]
* PADI6 (487413): protein-arginine deiminase type-6 [K01481; EC 3.5.3.15]
* PADI2 (487414): protein-arginine deiminase type-2 [K01481; EC 3.5.3.15]
* PADI1 (608443): protein-arginine deiminase type-1 [K01481; EC 3.5.3.15]
* HAL (475433): histidine ammonia-lyase [K01745; EC 4.3.1.3]
* PPP2R1B (479444): serine/threonine-protein phosphatase 2A 65 kDa regulatory subunit A beta isoform isoform X1 [K03456]
* PPP2R1A (484335): serine/threonine-protein phosphatase 2A 65 kDa regulatory subunit A alpha isoform isoform X1 [K03456]
* PPP2R2A (477374): serine/threonine-protein phosphatase 2A 55 kDa regulatory subunit B alpha isoform isoform X6 [K04354]
* PPP2R2B (478053): serine/threonine-protein phosphatase 2A 55 kDa regulatory subunit B beta isoform isoform X2 [K04354]
* PPP2R2D (491587): serine/threonine-protein phosphatase 2A 55 kDa regulatory subunit B delta isoform isoform X2 [K04354]
* PPP2R2C (610262): protein phosphatase 2, regulatory subunit B, gamma isoform X2 [K04354]
* PPP2CA (403608): serine/threonine-protein phosphatase 2A catalytic subunit alpha isoform [K04382; EC 3.1.3.16]
* PPP2CB (482873): serine/threonine-protein phosphatase 2A catalytic subunit beta isoform [K04382; EC 3.1.3.16]
* CASP14 (610460): caspase-14 [K04401; EC 3.4.22.-]
* KDSR (609655): 3-ketodihydrosphingosine reductase [K04708; EC 1.1.1.102]
* TGM1 (403630): protein-glutamine gamma-glutamyltransferase K [K05619; EC 2.3.2.13]
* TGM3 (477180): protein-glutamine gamma-glutamyltransferase E isoform X1 [K05620; EC 2.3.2.13]
* TGM5 (487522): protein-glutamine gamma-glutamyltransferase 5 [K05622; EC 2.3.2.13]
* ABCA12 (478900): ATP-binding cassette sub-family A member 12 isoform X2 [K05646]
* TJP1 (403752): tight junction protein 1 (zona occludens 1) [K05701]
* CLDN5 (100684266): claudin-5 [K06087]
* CLDN34 (100686536): claudin-34 [K06087]
* CLDN23 (100687225): claudin-23 [K06087]
* CLDN4 (100856416): claudin-4 [K06087]
* CLDN3 (403648): claudin-3 [K06087]
* CLDN2 (403649): claudin-2 [K06087]
* CLDN10 (476963): claudin-10 isoform X3 [K06087]
* CLDN18 (477079): claudin-18 isoform X1 [K06087]
* CLDN8 (478401): claudin-8 [K06087]
* CLDN24 (482918): putative claudin-24 [K06087]
* 482919: claudin-22 [K06087]
* CLDN17 (487720): claudin-17 [K06087]
* CLDN14 (487751): claudin-14 [K06087]
* CLDN11 (488160): claudin-11 [K06087]
* CLDN25 (489401): putative claudin-25 [K06087]
* CLDN7 (489466): claudin-7 [K06087]
* CLDN6 (490048): claudin-6 [K06087]
* CLDN9 (490049): claudin-9 [K06087]
* CLDN19 (607005): claudin-19 isoform X2 [K06087]
* CLDN1 (608207): claudin-1 [K06087]
* CLDN16 (608218): claudin-16 isoform X2 [K06087]
* CLDN15 (608226): claudin-15 isoform X1 [K06087]
* CLDN12 (608397): claudin-12 [K06087]
* CLDN20 (608935): claudin-20 [K06087]
* OCLN (403844): occludin [K06088]
* COL4A5 (403466): collagen alpha-5(IV) chain precursor [K06237]
* COL4A1 (403496): collagen alpha-1(IV) chain isoform X3 [K06237]
* COL4A6 (403840): collagen alpha-6(IV) chain isoform X1 [K06237]
* COL4A4 (403841): collagen alpha-4(IV) chain [K06237]
* COL4A3 (403842): collagen alpha-3(IV) chain [K06237]
* COL4A2 (403843): collagen alpha-2(IV) chain isoform X1 [K06237]
* LAMA5 (442954): laminin subunit alpha-5 isoform X1 [K06240]
* LAMA3 (480173): laminin subunit alpha-3 isoform X2 [K06240]
* LAMB3 (442953): laminin subunit beta-3 [K06244]
* LAMC2 (442939): laminin subunit gamma-2 precursor [K06246]
* ITGA6 (100856563): integrin alpha-6 isoform X1 [K06485]
* ITGB4 (483318): integrin beta-4 isoform X1 [K06525]
* DSG1 (403401): desmoglein-1 precursor [K07596]
* DSG2 (490500): desmoglein-2 [K07597]
* DSG3 (403470): desmoglein-3 precursor [K07598]
* DSG4 (612592): desmoglein-4 [K07599]
* DSC1 (490501): desmocollin-1 precursor [K07600]
* COL17A1 (403739): collagen alpha-1(XVII) chain [K07603]
* KRT12 (100034663): keratin, type I cytoskeletal 12 [K07604]
* KRT14 (100685323): keratin 14 [K07604]
* KRT15 (100685404): keratin, type I cytoskeletal 15 [K07604]
* KRT19 (100685481): keratin, type I cytoskeletal 19 [K07604]
* KRT25 (100686957): keratin, type I cytoskeletal 25 [K07604]
* KRT18 (477601): keratin, type I cytoskeletal 18 [K07604]
* KRT42 (490976): keratin, type I cytoskeletal 42 isoform X1 [K07604]
* KRT17 (490977): keratin, type I cytoskeletal 17 [K07604]
* KRT16 (490978): keratin, type I cytoskeletal 16 [K07604]
* KRT9 (490980): keratin, type I cytoskeletal 9 [K07604]
* KRT13 (490983): keratin, type I cytoskeletal 13 [K07604]
* KRT36 (490984): keratin, type I cuticular Ha6 [K07604]
* KRT32 (490985): keratin, type I cuticular Ha2 [K07604]
* KRT38 (490986): keratin, type I cuticular Ha8 [K07604]
* KRT37 (490987): keratin, type I cuticular Ha8 [K07604]
* KRT31 (490988): keratin, type I cuticular Ha1 [K07604]
* KRT34 (490989): keratin, type I cuticular Ha4 [K07604]
* KRT33A (490991): keratin, type I cuticular Ha3-I [K07604]
* KRT39 (491004): keratin, type I cytoskeletal 39 [K07604]
* KRT23 (491005): keratin, type I cytoskeletal 23 [K07604]
* KRT10 (491006): keratin, type I cytoskeletal 10 isoform X1 [K07604]
* KRT27 (491007): keratin, type I cytoskeletal 27 [K07604]
* KRT26 (491008): keratin, type I cytoskeletal 26 [K07604]
* KRT24 (491009): keratin, type I cytoskeletal 24 [K07604]
* KRT35 (607814): keratin, type I cuticular Ha5 [K07604]
* KRT41 (607848): keratin, type I cuticular Ha7 [K07604]
* KRT33B (607876): keratin 33B [K07604]
* KRT40 (608072): keratin, type I cytoskeletal 40 [K07604]
* KRT20 (608094): keratin, type I cytoskeletal 20 [K07604]
* KRT28 (608107): keratin, type I cytoskeletal 28 [K07604]
* KRT4 (100682832): keratin, type II cytoskeletal 4 [K07605]
* 100683250: keratin, type II cytoskeletal 3-like [K07605]
* KRT77 (100683333): keratin, type II cytoskeletal 1b isoform X1 [K07605]
* KRT3 (100683401): keratin, type II cytoskeletal 3 [K07605]
* KRT75 (100683813): keratin, type II cytoskeletal 75 [K07605]
* KRT5 (100687760): keratin, type II cytoskeletal 5 [K07605]
* KRT6A (100687987): keratin, type II cytoskeletal 6A [K07605]
* KRT2 (444850): keratin, type II cytoskeletal 2 epidermal [K07605]
* KRT1 (444857): keratin, type II cytoskeletal 1 [K07605]
* KRT7 (477602): keratin, type II cytoskeletal 7 [K07605]
* 485387: LOW QUALITY PROTEIN: keratin, type II cytoskeletal 8-like [K07605]
* KRT8 (486513): keratin, type II cytoskeletal 8 [K07605]
* KRT78 (486514): keratin, type II cytoskeletal 78 isoform X1 [K07605]
* KRT79 (486515): keratin, type II cytoskeletal 79 [K07605]
* KRT76 (486518): keratin, type II cytoskeletal 2 oral [K07605]
* KRT127 (486519): keratin, type II cytoskeletal 3 isoform X1 [K07605]
* KRT72 (486520): keratin, type II cytoskeletal 72 isoform X2 [K07605]
* KRT74 (486521): keratin, type II cytoskeletal 74 [K07605]
* KRT71 (486522): keratin, type II cytoskeletal 71 [K07605]
* 486523: keratin, type II cytoskeletal 6A isoform X1 [K07605]
* KRT124 (486524): keratin, type II cytoskeletal 5 [K07605]
* KRT82 (486525): keratin, type II cuticular Hb2 [K07605]
* KRT84 (486526): keratin, type II cuticular Hb4 [K07605]
* KRT85 (486527): keratin, type II cuticular Hb5 [K07605]
* KRT89 (486528): keratin, type II cuticular Hb5 [K07605]
* KRT83 (486529): keratin, type II microfibrillar, component 7C [K07605]
* KRT86 (486530): keratin, type II cuticular Hb6 [K07605]
* KRT81 (486531): keratin, type II cuticular Hb1 [K07605]
* KRT80 (486534): keratin, type II cytoskeletal 80 isoform X2 [K07605]
* KRT73 (608027): keratin, type II cytoskeletal 73 [K07605]
* ALOX12B (489486): arachidonate 12-lipoxygenase (R-type) [K08021; EC 1.13.11.-]
* PRSS8 (102157328): prostasin [K08664; EC 3.4.21.-]
* ST14 (489278): suppressor of tumorigenicity 14 protein isoform X1 [K08670; EC 3.4.21.109]
* PCSK6 (488703): proprotein convertase subtilisin/kexin type 6 isoform X1 [K08672; EC 3.4.21.-]
* EPHX2 (477373): bifunctional epoxide hydrolase 2 [K08726; EC 3.3.2.10, 3.1.3.76]
* SLC27A1 (484835): long-chain fatty acid transport protein 1 isoform X2 [K08745; EC 6.2.1.-]
* SLC27A4 (491317): long-chain fatty acid transport protein 4 [K08745; EC 6.2.1.-]
* JUP (480522): junction plakoglobin [K10056]
* ELOVL1 (100855761): elongation of very long chain fatty acids protein 1 isoform X1 [K10247; EC 2.3.1.199]
* ELOVL4 (481894): elongation of very long chain fatty acids protein 4 isoform X2 [K10249; EC 2.3.1.199]
* DSP (488207): desmoplakin isoform X2 [K10381]
* DST (474948): dystonin isoform X2 [K10382]
* EVPL (483324): envoplakin isoform X2 [K10383]
* FLG (102157111): filaggrin isoform X1 [K10384]
* LORICRIN (609440): loricrin isoform X11 [K10385]
* PPL (490021): periplakin isoform X1 [K10386]
* PKP1 (607140): plakophilin-1 [K10387]
* PLEC (482083): plectin isoform X22 [K10388]
* PPP2R3B (100855509): LOW QUALITY PROTEIN: serine/threonine-protein phosphatase 2A regulatory subunit B'' subunit beta isoform X1 [K11583]
* PPP2R3C (480289): serine/threonine-protein phosphatase 2A regulatory subunit B'' subunit gamma isoform X2 [K11583]
* PPP2R3A (485672): serine/threonine-protein phosphatase 2A regulatory subunit B'' subunit alpha isoform X1 [K11583]
* PPP2R5E (480349): serine/threonine-protein phosphatase 2A 56 kDa regulatory subunit epsilon isoform isoform X3 [K11584]
* PPP2R5C (480436): serine/threonine-protein phosphatase 2A 56 kDa regulatory subunit gamma isoform isoform X2 [K11584]
* PPP2R5D (481806): serine/threonine-protein phosphatase 2A 56 kDa regulatory subunit delta isoform [K11584]
* PPP2R5B (483755): serine/threonine-protein phosphatase 2A 56 kDa regulatory subunit beta isoform isoform X2 [K11584]
* PPP2R5A (490280): serine/threonine-protein phosphatase 2A 56 kDa regulatory subunit alpha isoform [K11584]
* PKP2 (486613): plakophilin 2 [K12642]
* ABHD5 (485570): 1-acylglycerol-3-phosphate O-acyltransferase ABHD5 [K13699; EC 2.3.1.51]
* COL7A1 (403467): collagen alpha-1(VII) chain precursor [K16628]
* PNPLA1 (481763): patatin-like phospholipase domain-containing protein 1 [K16813; EC 2.3.1.296]
* GBA2 (474760): non-lysosomal glucosylceramidase [K17108; EC 3.2.1.45]
* 119867319: protein S100-A10-like [K17274]
* S100A10 (475851): protein S100-A10 [K17274]
* CYP4F22 (484868): cytochrome P450 4F22 [K17731; EC 1.14.14.177]
* TCHH (483207): trichohyalin isoform X5 [K18626]
* ALOXE3 (489487): hydroperoxide isomerase ALOXE3 isoform X1 [K18684; EC 4.2.1.152, 5.4.4.7]
* S100A8 (490461): protein S100-A8 [K21127]
* S100A9 (490463): protein S100-A9 [K21128]
* EPHX3 (100684177): epoxide hydrolase 3 [K22368; EC 3.3.2.10]
* CDSN (607062): corneodesmosin [K23457]
* S100A1 (480141): protein S100-A1 [K23758]
* S100A2 (612326): protein S100-A2 [K23759]
* S100A3 (490460): protein S100-A3 [K23760]
* S100A4 (403787): protein S100-A4 isoform 1 [K23761]
* S100A5 (100855982): protein S100-A5 [K23762]
* S100A6 (480143): protein S100-A6 [K23764]
* 102156976: LOW QUALITY PROTEIN: protein S100-A11-like [K23765]
* S100A11 (475852): protein S100-A11 isoform X5 [K23765]
* S100A13 (490457): protein S100-A13 isoform X3 [K23765]
* S100A12 (100683919): protein S100-A12 [K23766]
* S100A14 (612322): protein S100-A14 [K23767]
* S100A16 (490458): protein S100-A16 [K23768]
* TCHHL1 (100685284): trichohyalin-like protein 1 [K23769]
* SDR9C7 (481119): short-chain dehydrogenase/reductase family 9C member 7 [K24425; EC 1.1.1.-]
* ASPRV1 (481416): retroviral-like aspartic protease 1 isoform X4 [K24552; EC 3.4.23.-]
* CERS3 (607925): ceramide synthase 3 isoform X1 [K24622; EC 2.3.1.297, 2.3.1.298]
* IVL (102152041): involucrin [K28330]
* 100685511: late cornified envelope protein 1A [K28332]
* KAZN (607338): kazrin [K28344]
* PKP3 (483399): plakophilin 3 [K28841]
